Glycerophospholipid metabolism in Candidatus Finniella inopinata

Class: Membrane lipid metabolism. Proteins placed by automatic annotation (unreviewed entries).

Member: glycerol-3-phosphate dehydrogenase [NAD(P)(+)] (EC 1.1.1.94); glycerol-3-phosphate dehydrogenase (NAD(+)) (EC 1.1.1.8). Genes: gpsA (EQU50_02635, A0A4Q7DJQ4)
  sn-glycerol 3-phosphate + NAD(+) = dihydroxyacetone phosphate + NADH + H(+) [RHEA:11092]
  sn-glycerol 3-phosphate + NADP(+) = dihydroxyacetone phosphate + NADPH + H(+) [RHEA:11096]
